Glycolysis in Epicoccum nigrum

Class: Carbohydrate degradation. Proteins placed by automatic annotation (unreviewed entries).

Sub-pathway: D-glyceraldehyde 3-phosphate and glycerone phosphate from D-glucose
Step 1 of 4: hexokinase (EC 2.7.1.1); glucokinase (EC 2.7.1.2). Genes: B5807_02983 (A0A1Y2MAI7)
  D-glucose + ATP = D-glucose 6-phosphate + ADP + H(+) [RHEA:17825]
  a D-hexose + ATP = a D-hexose 6-phosphate + ADP + H(+) [RHEA:22740]
  D-fructose + ATP = D-fructose 6-phosphate + ADP + H(+) [RHEA:16125]
Step 1 of 4: hexokinase (EC 2.7.1.1). Genes: B5807_05653 (A0A1Y2M0Q1)
  a D-hexose + ATP = a D-hexose 6-phosphate + ADP + H(+) [RHEA:22740]
  D-fructose + ATP = D-fructose 6-phosphate + ADP + H(+) [RHEA:16125]
Step 2 of 4: glucose-6-phosphate isomerase (EC 5.3.1.9). Genes: pgi (B5807_07479, A0A1Y2LUE2)
  alpha-D-glucose 6-phosphate = beta-D-fructose 6-phosphate [RHEA:11816]
Step 3 of 4: 6-phosphofructokinase (EC 2.7.1.11). Genes: B5807_00655 (A0A1Y2MER7)
  beta-D-fructose 6-phosphate + ATP = beta-D-fructose 1,6-bisphosphate + ADP + H(+) [RHEA:16109]
Step 4 of 4: fructose-bisphosphate aldolase (EC 4.1.2.13). Genes: B5807_10850 (A0A1Y2LLM3), B5807_09857 (A0A1Y2LTX0), B5807_04481 (A0A1Y2M526)
  beta-D-fructose 1,6-bisphosphate = D-glyceraldehyde 3-phosphate + dihydroxyacetone phosphate [RHEA:14729]

Sub-pathway: D-glyceraldehyde 3-phosphate from glycerone phosphate
Step 1 of 1: triose-phosphate isomerase (EC 5.3.1.1). Genes: B5807_10612 (A0A1Y2LLL1), B5807_07286 (A0A1Y2LUR4)
  D-glyceraldehyde 3-phosphate = dihydroxyacetone phosphate [RHEA:18585]

Sub-pathway: pyruvate from D-glyceraldehyde 3-phosphate
Step 1 of 5: glyceraldehyde-3-phosphate dehydrogenase (phosphorylating) (EC 1.2.1.12); glyceraldehyde-3-phosphate dehydrogenase (NAD(P)(+)) (phosphorylating) (EC 1.2.1.59). Genes: B5807_06561 (A0A1Y2LVC8)
  D-glyceraldehyde 3-phosphate + phosphate + NAD(+) = (2R)-3-phospho-glyceroyl phosphate + NADH + H(+) [RHEA:10300]
Step 3 of 5: phosphoglycerate mutase (2,3-diphosphoglycerate-dependent) (EC 5.4.2.11); phosphoglycerate mutase (2,3-diphosphoglycerate-independent) (EC 5.4.2.12). Genes: B5807_03028 (A0A1Y2M8W6)
  (2R)-2-phosphoglycerate = (2R)-3-phosphoglycerate [RHEA:15901]
Step 4 of 5: phosphopyruvate hydratase (EC 4.2.1.11). Genes: B5807_01749 (A0A1Y2MDX2)
  (2R)-2-phosphoglycerate = phosphoenolpyruvate + H2O [RHEA:10164]
Step 5 of 5: pyruvate kinase (EC 2.7.1.40). Genes: B5807_10825 (A0A1Y2LKM6)
  pyruvate + ATP = phosphoenolpyruvate + ADP + H(+) [RHEA:18157]

Not placed at a step:
Other members. Genes: B5807_09369 (A0A1Y2LLZ9), B5807_04720 (A0A1Y2M2H2), B5807_00438 (A0A1Y2MD90)
